Organism: Malus domestica
Source: PlantRegMap (part 4 of 8)
Method: promoter scan with the factor's binding motif, no further support

Genes with the motif in their promoter, continued:
MDP0000232585, MDP0000232587, MDP0000232602, MDP0000232603, MDP0000232611, MDP0000232619, MDP0000232623, MDP0000232628, MDP0000232655, MDP0000232676, MDP0000232677, MDP0000232692, MDP0000232713, MDP0000232717, MDP0000232733, MDP0000232760, MDP0000232764, MDP0000232797, MDP0000232805, MDP0000232809, MDP0000232830, MDP0000232866, MDP0000232876, MDP0000232885, MDP0000232897,
MDP0000232908, MDP0000232910, MDP0000232945, MDP0000232955, MDP0000232956, MDP0000232957, MDP0000232962, MDP0000232988, MDP0000232997, MDP0000233004, MDP0000233007, MDP0000233037, MDP0000233098, MDP0000233110, MDP0000233123, MDP0000233153, MDP0000233229, MDP0000233235, MDP0000233239, MDP0000233260, MDP0000233284, MDP0000233315, MDP0000233319, MDP0000233347, MDP0000233356,
MDP0000233373, MDP0000233392, MDP0000233401, MDP0000233409, MDP0000233431, MDP0000233440, MDP0000233460, MDP0000233467, MDP0000233474, MDP0000233489, MDP0000233502, MDP0000233503, MDP0000233511, MDP0000233546, MDP0000233559, MDP0000233588, MDP0000233594, MDP0000233609, MDP0000233614, MDP0000233640, MDP0000233645, MDP0000233649, MDP0000233658, MDP0000233682, MDP0000233743,
MDP0000233744, MDP0000233751, MDP0000233807, MDP0000233808, MDP0000233842, MDP0000233843, MDP0000233865, MDP0000233872, MDP0000233888, MDP0000233923, MDP0000233925, MDP0000233926, MDP0000233948, MDP0000233952, MDP0000234000, MDP0000234013, MDP0000234031, MDP0000234032, MDP0000234073, MDP0000234147, MDP0000234163, MDP0000234203, MDP0000234215, MDP0000234250, MDP0000234266,
MDP0000234270, MDP0000234292, MDP0000234294, MDP0000234295, MDP0000234306, MDP0000234344, MDP0000234385, MDP0000234390, MDP0000234427, MDP0000234462, MDP0000234477, MDP0000234480, MDP0000234500, MDP0000234501, MDP0000234509, MDP0000234546, MDP0000234577, MDP0000234595, MDP0000234641, MDP0000234651, MDP0000234678, MDP0000234682, MDP0000234690, MDP0000234699, MDP0000234700,
MDP0000234709, MDP0000234728, MDP0000234798, MDP0000234822, MDP0000234826, MDP0000234830, MDP0000234834, MDP0000234838, MDP0000234849, MDP0000234852, MDP0000234893, MDP0000234894, MDP0000234905, MDP0000234914, MDP0000234929, MDP0000234942, MDP0000234947, MDP0000234955, MDP0000234983, MDP0000234984, MDP0000234989, MDP0000235002, MDP0000235017, MDP0000235018, MDP0000235023,
MDP0000235029, MDP0000235045, MDP0000235080, MDP0000235094, MDP0000235103, MDP0000235104, MDP0000235112, MDP0000235118, MDP0000235119, MDP0000235170, MDP0000235175, MDP0000235176, MDP0000235230, MDP0000235236, MDP0000235261, MDP0000235270, MDP0000235302, MDP0000235322, MDP0000235350, MDP0000235360, MDP0000235386, MDP0000235400, MDP0000235432, MDP0000235483, MDP0000235558,
MDP0000235575, MDP0000235592, MDP0000235597, MDP0000235602, MDP0000235613, MDP0000235663, MDP0000235683, MDP0000235685, MDP0000235696, MDP0000235716, MDP0000235736, MDP0000235765, MDP0000235778, MDP0000235782, MDP0000235788, MDP0000235841, MDP0000235846, MDP0000235930, MDP0000235938, MDP0000235958, MDP0000235959, MDP0000235973, MDP0000236016, MDP0000236072, MDP0000236092,
MDP0000236137, MDP0000236138, MDP0000236145, MDP0000236154, MDP0000236210, MDP0000236235, MDP0000236236, MDP0000236317, MDP0000236325, MDP0000236328, MDP0000236355, MDP0000236441, MDP0000236489, MDP0000236500, MDP0000236514, MDP0000236568, MDP0000236605, MDP0000236607, MDP0000236620, MDP0000236635, MDP0000236647, MDP0000236656, MDP0000236679, MDP0000236720, MDP0000236723,
MDP0000236773, MDP0000236779, MDP0000236805, MDP0000236849, MDP0000236866, MDP0000236867, MDP0000236878, MDP0000236932, MDP0000236942, MDP0000237042, MDP0000237061, MDP0000237069, MDP0000237085, MDP0000237086, MDP0000237113, MDP0000237124, MDP0000237125, MDP0000237151, MDP0000237180, MDP0000237183, MDP0000237202, MDP0000237209, MDP0000237289, MDP0000237292, MDP0000237293,
MDP0000237359, MDP0000237395, MDP0000237398, MDP0000237435, MDP0000237464, MDP0000237467, MDP0000237476, MDP0000237498, MDP0000237571, MDP0000237580, MDP0000237588, MDP0000237596, MDP0000237604, MDP0000237637, MDP0000237659, MDP0000237666, MDP0000237668, MDP0000237672, MDP0000237733, MDP0000237740, MDP0000237742, MDP0000237753, MDP0000237761, MDP0000237772, MDP0000237793,
MDP0000237805, MDP0000237848, MDP0000237850, MDP0000237936, MDP0000237938, MDP0000237953, MDP0000237964, MDP0000237977, MDP0000237989, MDP0000238003, MDP0000238035, MDP0000238038, MDP0000238081, MDP0000238099, MDP0000238183, MDP0000238208, MDP0000238238, MDP0000238252, MDP0000238259, MDP0000238262, MDP0000238281, MDP0000238300, MDP0000238462, MDP0000238469, MDP0000238514,
MDP0000238521, MDP0000238548, MDP0000238556, MDP0000238562, MDP0000238643, MDP0000238650, MDP0000238659, MDP0000238667, MDP0000238720, MDP0000238726, MDP0000238731, MDP0000238744, MDP0000238754, MDP0000238757, MDP0000238771, MDP0000238779, MDP0000238832, MDP0000238884, MDP0000238927, MDP0000238982, MDP0000238994, MDP0000239011, MDP0000239026, MDP0000239047, MDP0000239059,
MDP0000239118, MDP0000239152, MDP0000239167, MDP0000239170, MDP0000239214, MDP0000239241, MDP0000239289, MDP0000239296, MDP0000239325, MDP0000239329, MDP0000239393, MDP0000239405, MDP0000239446, MDP0000239469, MDP0000239496, MDP0000239503, MDP0000239508, MDP0000239522, MDP0000239583, MDP0000239596, MDP0000239602, MDP0000239614, MDP0000239617, MDP0000239643, MDP0000239688,
MDP0000239694, MDP0000239710, MDP0000239768, MDP0000239811, MDP0000239824, MDP0000239834, MDP0000239878, MDP0000239926, MDP0000239946, MDP0000239947, MDP0000239951, MDP0000239956, MDP0000239999, MDP0000240009, MDP0000240012, MDP0000240076, MDP0000240092, MDP0000240094, MDP0000240138, MDP0000240142, MDP0000240160, MDP0000240165, MDP0000240183, MDP0000240184, MDP0000240189,
MDP0000240209, MDP0000240250, MDP0000240256, MDP0000240260, MDP0000240300, MDP0000240313, MDP0000240315, MDP0000240321, MDP0000240327, MDP0000240332, MDP0000240362, MDP0000240363, MDP0000240378, MDP0000240390, MDP0000240415, MDP0000240418, MDP0000240445, MDP0000240446, MDP0000240478, MDP0000240515, MDP0000240539, MDP0000240553, MDP0000240575, MDP0000240599, MDP0000240613,
MDP0000240648, MDP0000240663, MDP0000240669, MDP0000240771, MDP0000240772, MDP0000240778, MDP0000240780, MDP0000240889, MDP0000240925, MDP0000240942, MDP0000240979, MDP0000241010, MDP0000241023, MDP0000241032, MDP0000241046, MDP0000241055, MDP0000241057, MDP0000241058, MDP0000241070, MDP0000241084, MDP0000241086, MDP0000241091, MDP0000241126, MDP0000241142, MDP0000241162,
MDP0000241165, MDP0000241183, MDP0000241185, MDP0000241187, MDP0000241196, MDP0000241199, MDP0000241245, MDP0000241291, MDP0000241336, MDP0000241338, MDP0000241358, MDP0000241363, MDP0000241365, MDP0000241380, MDP0000241389, MDP0000241429, MDP0000241440, MDP0000241444, MDP0000241549, MDP0000241581, MDP0000241650, MDP0000241681, MDP0000241688, MDP0000241709, MDP0000241736,
MDP0000241738, MDP0000241751, MDP0000241757, MDP0000241767, MDP0000241773, MDP0000241880, MDP0000241912, MDP0000241913, MDP0000241925, MDP0000241928, MDP0000241938, MDP0000241942, MDP0000241955, MDP0000241967, MDP0000241976, MDP0000242006, MDP0000242048, MDP0000242072, MDP0000242083, MDP0000242151, MDP0000242195, MDP0000242230, MDP0000242235, MDP0000242267, MDP0000242270,
MDP0000242288, MDP0000242322, MDP0000242354, MDP0000242396, MDP0000242402, MDP0000242413, MDP0000242456, MDP0000242466, MDP0000242498, MDP0000242500, MDP0000242569, MDP0000242599, MDP0000242611, MDP0000242635, MDP0000242641, MDP0000242685, MDP0000242707, MDP0000242726, MDP0000242794, MDP0000242817, MDP0000242852, MDP0000242861, MDP0000242905, MDP0000242947, MDP0000242980,
MDP0000242986, MDP0000243029, MDP0000243056, MDP0000243057, MDP0000243086, MDP0000243102, MDP0000243126, MDP0000243151, MDP0000243152, MDP0000243156, MDP0000243194, MDP0000243196, MDP0000243227, MDP0000243283, MDP0000243328, MDP0000243367, MDP0000243377, MDP0000243380, MDP0000243386, MDP0000243391, MDP0000243394, MDP0000243406, MDP0000243418, MDP0000243419, MDP0000243435,
MDP0000243454, MDP0000243475, MDP0000243482, MDP0000243498, MDP0000243501, MDP0000243513, MDP0000243539, MDP0000243559, MDP0000243587, MDP0000243608, MDP0000243609, MDP0000243610, MDP0000243622, MDP0000243676, MDP0000243726, MDP0000243728, MDP0000243738, MDP0000243770, MDP0000243781, MDP0000243807, MDP0000243858, MDP0000243895, MDP0000243912, MDP0000243918, MDP0000243953,
MDP0000243995, MDP0000243999, MDP0000244021, MDP0000244028, MDP0000244038, MDP0000244070, MDP0000244087, MDP0000244116, MDP0000244117, MDP0000244150, MDP0000244163, MDP0000244172, MDP0000244173, MDP0000244208, MDP0000244211, MDP0000244214, MDP0000244216, MDP0000244251, MDP0000244261, MDP0000244285, MDP0000244304, MDP0000244330, MDP0000244335, MDP0000244424, MDP0000244450,
MDP0000244469, MDP0000244480, MDP0000244504, MDP0000244520, MDP0000244530, MDP0000244561, MDP0000244574, MDP0000244589, MDP0000244591, MDP0000244593, MDP0000244595, MDP0000244605, MDP0000244622, MDP0000244658, MDP0000244678, MDP0000244780, MDP0000244824, MDP0000244853, MDP0000244857, MDP0000244872, MDP0000244886, MDP0000244931, MDP0000244941, MDP0000244964, MDP0000244968,
MDP0000244980, MDP0000244990, MDP0000245028, MDP0000245055, MDP0000245056, MDP0000245145, MDP0000245153, MDP0000245209, MDP0000245274, MDP0000245289, MDP0000245319, MDP0000245324, MDP0000245331, MDP0000245341, MDP0000245384, MDP0000245391, MDP0000245394, MDP0000245439, MDP0000245451, MDP0000245544, MDP0000245551, MDP0000245553, MDP0000245564, MDP0000245567, MDP0000245568,
MDP0000245573, MDP0000245600, MDP0000245607, MDP0000245640, MDP0000245663, MDP0000245699, MDP0000245712, MDP0000245732, MDP0000245780, MDP0000245784, MDP0000245786, MDP0000245809, MDP0000245830, MDP0000245873, MDP0000245910, MDP0000245931, MDP0000245935, MDP0000245959, MDP0000245963, MDP0000246041, MDP0000246042, MDP0000246085, MDP0000246118, MDP0000246150, MDP0000246182,
MDP0000246183, MDP0000246242, MDP0000246257, MDP0000246295, MDP0000246345, MDP0000246484, MDP0000246492, MDP0000246501, MDP0000246502, MDP0000246572, MDP0000246617, MDP0000246638, MDP0000246758, MDP0000246803, MDP0000246831, MDP0000246856, MDP0000246857, MDP0000246887, MDP0000246894, MDP0000246896, MDP0000246902, MDP0000246903, MDP0000246923, MDP0000246935, MDP0000246956,
MDP0000246977, MDP0000246999, MDP0000247006, MDP0000247014, MDP0000247083, MDP0000247149, MDP0000247171, MDP0000247172, MDP0000247211, MDP0000247249, MDP0000247255, MDP0000247270, MDP0000247287, MDP0000247299, MDP0000247317, MDP0000247368, MDP0000247369, MDP0000247394, MDP0000247441, MDP0000247490, MDP0000247501, MDP0000247505, MDP0000247562, MDP0000247601, MDP0000247620,
MDP0000247630, MDP0000247659, MDP0000247698, MDP0000247732, MDP0000247780, MDP0000247791, MDP0000247842, MDP0000247849, MDP0000247850, MDP0000247856, MDP0000247873, MDP0000247875, MDP0000247876, MDP0000247878, MDP0000247881, MDP0000247888, MDP0000247901, MDP0000247924, MDP0000247997, MDP0000248043, MDP0000248047, MDP0000248064, MDP0000248100, MDP0000248101, MDP0000248104,
MDP0000248140, MDP0000248210, MDP0000248251, MDP0000248289, MDP0000248299, MDP0000248300, MDP0000248311, MDP0000248312, MDP0000248319, MDP0000248321, MDP0000248327, MDP0000248430, MDP0000248445, MDP0000248462, MDP0000248470, MDP0000248479, MDP0000248567, MDP0000248573, MDP0000248575, MDP0000248580, MDP0000248628, MDP0000248652, MDP0000248690, MDP0000248694, MDP0000248721,
MDP0000248765, MDP0000248766, MDP0000248777, MDP0000248806, MDP0000248838, MDP0000248849, MDP0000248856, MDP0000248865, MDP0000248901, MDP0000248904, MDP0000248912, MDP0000248915, MDP0000248927, MDP0000248938, MDP0000248939, MDP0000248942, MDP0000248963, MDP0000248981, MDP0000248995, MDP0000249006, MDP0000249016, MDP0000249034, MDP0000249045, MDP0000249051, MDP0000249078,
MDP0000249083, MDP0000249096, MDP0000249098, MDP0000249107, MDP0000249111, MDP0000249112, MDP0000249125, MDP0000249137, MDP0000249161, MDP0000249162, MDP0000249171, MDP0000249245, MDP0000249255, MDP0000249260, MDP0000249264, MDP0000249275, MDP0000249278, MDP0000249284, MDP0000249285, MDP0000249299, MDP0000249310, MDP0000249325, MDP0000249342, MDP0000249368, MDP0000249389,
MDP0000249405, MDP0000249427, MDP0000249462, MDP0000249472, MDP0000249521, MDP0000249541, MDP0000249558, MDP0000249561, MDP0000249565, MDP0000249581, MDP0000249597, MDP0000249602, MDP0000249607, MDP0000249611, MDP0000249640, MDP0000249652, MDP0000249658, MDP0000249675, MDP0000249676, MDP0000249735, MDP0000249740, MDP0000249755, MDP0000249765, MDP0000249788, MDP0000249846,
MDP0000249858, MDP0000249888, MDP0000249894, MDP0000249917, MDP0000249922, MDP0000249932, MDP0000249969, MDP0000250002, MDP0000250047, MDP0000250071, MDP0000250081, MDP0000250093, MDP0000250102, MDP0000250114, MDP0000250118, MDP0000250124, MDP0000250127, MDP0000250138, MDP0000250153, MDP0000250177, MDP0000250214, MDP0000250217, MDP0000250231, MDP0000250245, MDP0000250254,
MDP0000250294, MDP0000250310, MDP0000250332, MDP0000250361, MDP0000250386, MDP0000250456, MDP0000250502, MDP0000250519, MDP0000250525, MDP0000250526, MDP0000250548, MDP0000250557, MDP0000250562, MDP0000250597, MDP0000250629, MDP0000250644, MDP0000250657, MDP0000250658, MDP0000250667, MDP0000250672, MDP0000250689, MDP0000250703, MDP0000250719, MDP0000250720, MDP0000250722,
MDP0000250737, MDP0000250804, MDP0000250829, MDP0000250852, MDP0000250870, MDP0000250873, MDP0000250892, MDP0000250917, MDP0000250928, MDP0000250932, MDP0000250954, MDP0000250960, MDP0000250967, MDP0000250972, MDP0000250976, MDP0000250980, MDP0000251070, MDP0000251096, MDP0000251098, MDP0000251137, MDP0000251139, MDP0000251188, MDP0000251205, MDP0000251244, MDP0000251253,
MDP0000251259, MDP0000251288, MDP0000251316, MDP0000251343, MDP0000251344, MDP0000251424, MDP0000251426, MDP0000251438, MDP0000251447, MDP0000251465, MDP0000251494, MDP0000251505, MDP0000251514, MDP0000251516, MDP0000251531, MDP0000251546, MDP0000251551, MDP0000251568, MDP0000251570, MDP0000251574, MDP0000251579, MDP0000251601, MDP0000251604, MDP0000251606, MDP0000251615,
MDP0000251632, MDP0000251652, MDP0000251656, MDP0000251669, MDP0000251697, MDP0000251701, MDP0000251713, MDP0000251748, MDP0000251781, MDP0000251795, MDP0000251796, MDP0000251832, MDP0000251855, MDP0000251882, MDP0000251883, MDP0000251892, MDP0000251898, MDP0000251910, MDP0000251914, MDP0000251954, MDP0000251957, MDP0000251967, MDP0000251984, MDP0000252006, MDP0000252038,
MDP0000252067, MDP0000252076, MDP0000252110, MDP0000252114, MDP0000252130, MDP0000252136, MDP0000252149, MDP0000252152, MDP0000252164, MDP0000252165, MDP0000252182, MDP0000252209, MDP0000252213, MDP0000252217, MDP0000252269, MDP0000252304, MDP0000252316, MDP0000252353, MDP0000252362, MDP0000252389, MDP0000252421, MDP0000252422, MDP0000252423, MDP0000252427, MDP0000252442,
MDP0000252446, MDP0000252459, MDP0000252467, MDP0000252486, MDP0000252488, MDP0000252504, MDP0000252508, MDP0000252519, MDP0000252536, MDP0000252548, MDP0000252552, MDP0000252563, MDP0000252607, MDP0000252619, MDP0000252626, MDP0000252629, MDP0000252635, MDP0000252649, MDP0000252658, MDP0000252675, MDP0000252706, MDP0000252726, MDP0000252735, MDP0000252740, MDP0000252743,
MDP0000252752, MDP0000252775, MDP0000252805, MDP0000252840, MDP0000252855, MDP0000252873, MDP0000252887, MDP0000252890, MDP0000252949, MDP0000252965, MDP0000252969, MDP0000252992, MDP0000253074, MDP0000253076, MDP0000253097, MDP0000253113, MDP0000253123, MDP0000253125, MDP0000253127, MDP0000253143, MDP0000253144, MDP0000253174, MDP0000253180, MDP0000253201, MDP0000253214,
MDP0000253224, MDP0000253287, MDP0000253298, MDP0000253316, MDP0000253343, MDP0000253348, MDP0000253370, MDP0000253390, MDP0000253395, MDP0000253399, MDP0000253466, MDP0000253475, MDP0000253499, MDP0000253523, MDP0000253553, MDP0000253638, MDP0000253645, MDP0000253691, MDP0000253705, MDP0000253709, MDP0000253721, MDP0000253723, MDP0000253740, MDP0000253742, MDP0000253746,
MDP0000253764, MDP0000253781, MDP0000253802, MDP0000253807, MDP0000253829, MDP0000253886, MDP0000253900, MDP0000253936, MDP0000253952, MDP0000253969, MDP0000253984, MDP0000253997, MDP0000254017, MDP0000254022, MDP0000254052, MDP0000254058, MDP0000254069, MDP0000254082, MDP0000254103, MDP0000254148, MDP0000254174, MDP0000254179, MDP0000254206, MDP0000254215, MDP0000254224,
MDP0000254252, MDP0000254255, MDP0000254266, MDP0000254279, MDP0000254288, MDP0000254311, MDP0000254314, MDP0000254341, MDP0000254358, MDP0000254380, MDP0000254385, MDP0000254471, MDP0000254473, MDP0000254491, MDP0000254511, MDP0000254535, MDP0000254558, MDP0000254562, MDP0000254582, MDP0000254584, MDP0000254592, MDP0000254664, MDP0000254668, MDP0000254741, MDP0000254752,
MDP0000254848, MDP0000254859, MDP0000254861, MDP0000254906, MDP0000254933, MDP0000254943, MDP0000254944, MDP0000254958, MDP0000254985, MDP0000255053, MDP0000255061, MDP0000255063, MDP0000255115, MDP0000255141, MDP0000255162, MDP0000255235, MDP0000255239, MDP0000255245, MDP0000255258, MDP0000255267, MDP0000255273, MDP0000255275, MDP0000255282, MDP0000255284, MDP0000255315,
MDP0000255331, MDP0000255375, MDP0000255408, MDP0000255415, MDP0000255421, MDP0000255437, MDP0000255452, MDP0000255453, MDP0000255456, MDP0000255483, MDP0000255505, MDP0000255617, MDP0000255626, MDP0000255628, MDP0000255630, MDP0000255642, MDP0000255648, MDP0000255663, MDP0000255676, MDP0000255696, MDP0000255715, MDP0000255751, MDP0000255768, MDP0000255777, MDP0000255794,
MDP0000255796, MDP0000255806, MDP0000255807, MDP0000255843, MDP0000255864, MDP0000255883, MDP0000255887, MDP0000255952, MDP0000255976, MDP0000256000, MDP0000256005, MDP0000256006, MDP0000256027, MDP0000256036, MDP0000256038, MDP0000256171, MDP0000256191, MDP0000256199, MDP0000256208, MDP0000256210, MDP0000256240, MDP0000256258, MDP0000256276, MDP0000256280, MDP0000256283,
MDP0000256303, MDP0000256354, MDP0000256359, MDP0000256389, MDP0000256406, MDP0000256416, MDP0000256423, MDP0000256433, MDP0000256438, MDP0000256443, MDP0000256447, MDP0000256463, MDP0000256464, MDP0000256469, MDP0000256478, MDP0000256481, MDP0000256492, MDP0000256496, MDP0000256535, MDP0000256541, MDP0000256544, MDP0000256575, MDP0000256623, MDP0000256658, MDP0000256668,
MDP0000256669, MDP0000256673, MDP0000256715, MDP0000256726, MDP0000256732, MDP0000256744, MDP0000256767, MDP0000256789, MDP0000256806, MDP0000256835, MDP0000256847, MDP0000256881, MDP0000256891, MDP0000256892, MDP0000256949, MDP0000256961, MDP0000256965, MDP0000256989, MDP0000256999, MDP0000257083, MDP0000257129, MDP0000257139, MDP0000257180, MDP0000257184, MDP0000257194,
MDP0000257201, MDP0000257227, MDP0000257242, MDP0000257271, MDP0000257313, MDP0000257330, MDP0000257349, MDP0000257366, MDP0000257380, MDP0000257382, MDP0000257390, MDP0000257436, MDP0000257454, MDP0000257467, MDP0000257503, MDP0000257522, MDP0000257533, MDP0000257583, MDP0000257598, MDP0000257606, MDP0000257637, MDP0000257638, MDP0000257662, MDP0000257668, MDP0000257727,
MDP0000257732, MDP0000257790, MDP0000257808, MDP0000257809, MDP0000257814, MDP0000257840, MDP0000257852, MDP0000257867, MDP0000257892, MDP0000257938, MDP0000258032, MDP0000258035, MDP0000258057, MDP0000258080, MDP0000258088, MDP0000258100, MDP0000258101, MDP0000258110, MDP0000258116, MDP0000258120, MDP0000258156, MDP0000258171, MDP0000258197, MDP0000258210, MDP0000258256,
MDP0000258262, MDP0000258298, MDP0000258335, MDP0000258338, MDP0000258343, MDP0000258367, MDP0000258391, MDP0000258417, MDP0000258440, MDP0000258495, MDP0000258504, MDP0000258542, MDP0000258562, MDP0000258585, MDP0000258603, MDP0000258610, MDP0000258621, MDP0000258639, MDP0000258644, MDP0000258718, MDP0000258737, MDP0000258780, MDP0000258801, MDP0000258807, MDP0000258831,
MDP0000258859, MDP0000258901, MDP0000258914, MDP0000258920, MDP0000258930, MDP0000258933, MDP0000258950, MDP0000258972, MDP0000258974, MDP0000258977, MDP0000258980, MDP0000258983, MDP0000258989, MDP0000258999, MDP0000259036, MDP0000259073, MDP0000259101, MDP0000259112, MDP0000259140, MDP0000259149, MDP0000259153, MDP0000259172, MDP0000259191, MDP0000259231, MDP0000259250,
MDP0000259264, MDP0000259272, MDP0000259294, MDP0000259296, MDP0000259314, MDP0000259323, MDP0000259357, MDP0000259388, MDP0000259440, MDP0000259441, MDP0000259453, MDP0000259468, MDP0000259519, MDP0000259539, MDP0000259616, MDP0000259621, MDP0000259640, MDP0000259667, MDP0000259704, MDP0000259741, MDP0000259742, MDP0000259767, MDP0000259770, MDP0000259786, MDP0000259789,
MDP0000259798, MDP0000259849, MDP0000259869, MDP0000259922, MDP0000259940, MDP0000259967, MDP0000259977, MDP0000259992, MDP0000259993, MDP0000260010, MDP0000260027, MDP0000260107, MDP0000260109, MDP0000260110, MDP0000260116, MDP0000260125, MDP0000260150, MDP0000260151, MDP0000260192, MDP0000260195, MDP0000260251, MDP0000260354, MDP0000260367, MDP0000260373, MDP0000260393,
MDP0000260399, MDP0000260400, MDP0000260404, MDP0000260408, MDP0000260423, MDP0000260481, MDP0000260550, MDP0000260557, MDP0000260561, MDP0000260571, MDP0000260603, MDP0000260617, MDP0000260618, MDP0000260619, MDP0000260646, MDP0000260670, MDP0000260834, MDP0000260850, MDP0000260857, MDP0000260864, MDP0000260865, MDP0000260875, MDP0000260895, MDP0000260910, MDP0000260941,
MDP0000260962, MDP0000260975, MDP0000260990, MDP0000261002, MDP0000261073, MDP0000261087, MDP0000261090, MDP0000261127, MDP0000261128, MDP0000261156, MDP0000261158, MDP0000261171, MDP0000261184, MDP0000261185, MDP0000261197, MDP0000261199, MDP0000261230, MDP0000261248, MDP0000261293, MDP0000261298, MDP0000261311, MDP0000261312, MDP0000261365, MDP0000261375, MDP0000261377,
MDP0000261385, MDP0000261432, MDP0000261434, MDP0000261482, MDP0000261492, MDP0000261503, MDP0000261512, MDP0000261515, MDP0000261528, MDP0000261538, MDP0000261548, MDP0000261577, MDP0000261588, MDP0000261612, MDP0000261638, MDP0000261668, MDP0000261721, MDP0000261742, MDP0000261749, MDP0000261793, MDP0000261821, MDP0000261857, MDP0000261863, MDP0000261874, MDP0000261893,
MDP0000261922, MDP0000261935, MDP0000261936, MDP0000261942, MDP0000261953, MDP0000261961, MDP0000261968, MDP0000262007, MDP0000262046, MDP0000262078, MDP0000262119, MDP0000262141, MDP0000262142, MDP0000262149, MDP0000262153, MDP0000262186, MDP0000262190, MDP0000262221, MDP0000262289, MDP0000262290, MDP0000262412, MDP0000262462, MDP0000262473, MDP0000262482, MDP0000262508,
MDP0000262518, MDP0000262520, MDP0000262524, MDP0000262526, MDP0000262534, MDP0000262555, MDP0000262620, MDP0000262628, MDP0000262630, MDP0000262639, MDP0000262664, MDP0000262667, MDP0000262678, MDP0000262685, MDP0000262687, MDP0000262724, MDP0000262738, MDP0000262752, MDP0000262766, MDP0000262767, MDP0000262780, MDP0000262784, MDP0000262791, MDP0000262811, MDP0000262843,
MDP0000262869, MDP0000262889, MDP0000262905, MDP0000262928, MDP0000262955, MDP0000262973, MDP0000262974, MDP0000262976, MDP0000262982, MDP0000262987, MDP0000262998, MDP0000263016, MDP0000263022, MDP0000263024, MDP0000263044, MDP0000263063, MDP0000263089, MDP0000263096, MDP0000263111, MDP0000263137, MDP0000263145, MDP0000263148, MDP0000263150, MDP0000263161, MDP0000263165,
MDP0000263183, MDP0000263198, MDP0000263222, MDP0000263230, MDP0000263258, MDP0000263292, MDP0000263295, MDP0000263298, MDP0000263313, MDP0000263320, MDP0000263330, MDP0000263392, MDP0000263399, MDP0000263404, MDP0000263409, MDP0000263413, MDP0000263417, MDP0000263431, MDP0000263446, MDP0000263517, MDP0000263543, MDP0000263559, MDP0000263569, MDP0000263615, MDP0000263654,
MDP0000263664, MDP0000263700, MDP0000263703, MDP0000263712, MDP0000263713, MDP0000263736, MDP0000263752, MDP0000263756, MDP0000263765, MDP0000263768, MDP0000263801, MDP0000263813, MDP0000263853, MDP0000263855, MDP0000263881, MDP0000263882, MDP0000263959, MDP0000263999, MDP0000264034, MDP0000264056, MDP0000264060, MDP0000264063, MDP0000264108, MDP0000264119, MDP0000264138,
MDP0000264165, MDP0000264173, MDP0000264179, MDP0000264186, MDP0000264199, MDP0000264244, MDP0000264326, MDP0000264329, MDP0000264337, MDP0000264369, MDP0000264383, MDP0000264393, MDP0000264409, MDP0000264412, MDP0000264417, MDP0000264457, MDP0000264529, MDP0000264532, MDP0000264541, MDP0000264603, MDP0000264606, MDP0000264615, MDP0000264661, MDP0000264668, MDP0000264715,
MDP0000264750, MDP0000264760, MDP0000264764, MDP0000264793, MDP0000264823, MDP0000264827, MDP0000264861, MDP0000264875, MDP0000264879, MDP0000264884, MDP0000264894, MDP0000264908, MDP0000264913, MDP0000264934, MDP0000264936, MDP0000264950, MDP0000264959, MDP0000264960, MDP0000264961, MDP0000264965, MDP0000264993, MDP0000265007, MDP0000265030, MDP0000265036, MDP0000265085,
MDP0000265093, MDP0000265111, MDP0000265115, MDP0000265131, MDP0000265155, MDP0000265189, MDP0000265200, MDP0000265271, MDP0000265320, MDP0000265345, MDP0000265359, MDP0000265368, MDP0000265371, MDP0000265388, MDP0000265404, MDP0000265411, MDP0000265455, MDP0000265461, MDP0000265483, MDP0000265485, MDP0000265498, MDP0000265555, MDP0000265600, MDP0000265601, MDP0000265604,
MDP0000265636, MDP0000265637, MDP0000265654, MDP0000265669, MDP0000265671, MDP0000265685, MDP0000265699, MDP0000265706, MDP0000265718, MDP0000265719, MDP0000265729, MDP0000265752, MDP0000265756, MDP0000265765, MDP0000265787, MDP0000265793, MDP0000265798, MDP0000265803, MDP0000265840, MDP0000265875, MDP0000265911, MDP0000265942, MDP0000265949, MDP0000266003, MDP0000266030,
MDP0000266061, MDP0000266067, MDP0000266079, MDP0000266081, MDP0000266087, MDP0000266119, MDP0000266132, MDP0000266156, MDP0000266160, MDP0000266172, MDP0000266204, MDP0000266267, MDP0000266270, MDP0000266271, MDP0000266281, MDP0000266290, MDP0000266305, MDP0000266314, MDP0000266371, MDP0000266379, MDP0000266381, MDP0000266398, MDP0000266423, MDP0000266428, MDP0000266433,
MDP0000266449, MDP0000266452, MDP0000266472, MDP0000266487, MDP0000266497, MDP0000266531, MDP0000266563, MDP0000266603, MDP0000266629, MDP0000266650, MDP0000266652, MDP0000266665, MDP0000266669, MDP0000266683, MDP0000266692, MDP0000266699, MDP0000266719, MDP0000266721, MDP0000266730, MDP0000266765, MDP0000266773, MDP0000266782, MDP0000266790, MDP0000266815, MDP0000266817,
MDP0000266869, MDP0000266895, MDP0000266914, MDP0000266941, MDP0000266942, MDP0000266964, MDP0000266991, MDP0000266996, MDP0000267001, MDP0000267079, MDP0000267086, MDP0000267115, MDP0000267123, MDP0000267128, MDP0000267129, MDP0000267131, MDP0000267148, MDP0000267154, MDP0000267235, MDP0000267248, MDP0000267266, MDP0000267275, MDP0000267278, MDP0000267283, MDP0000267317,
MDP0000267331, MDP0000267405, MDP0000267411, MDP0000267451, MDP0000267462, MDP0000267498, MDP0000267546, MDP0000267614, MDP0000267622, MDP0000267674, MDP0000267676, MDP0000267692, MDP0000267747, MDP0000267764, MDP0000267783, MDP0000267827, MDP0000267886, MDP0000267891, MDP0000267893, MDP0000267905, MDP0000267912, MDP0000267933, MDP0000267951, MDP0000268037, MDP0000268039,
MDP0000268076, MDP0000268093, MDP0000268130, MDP0000268175, MDP0000268208, MDP0000268241, MDP0000268258, MDP0000268260, MDP0000268271, MDP0000268317, MDP0000268332, MDP0000268369, MDP0000268388, MDP0000268423, MDP0000268452, MDP0000268468, MDP0000268485, MDP0000268490, MDP0000268507, MDP0000268523, MDP0000268527, MDP0000268543, MDP0000268547, MDP0000268550, MDP0000268608,
MDP0000268632, MDP0000268658, MDP0000268694, MDP0000268725, MDP0000268811, MDP0000268819, MDP0000268855, MDP0000268869, MDP0000268890, MDP0000268910, MDP0000268936, MDP0000268941, MDP0000268967, MDP0000268980, MDP0000269016, MDP0000269048, MDP0000269081, MDP0000269091, MDP0000269100, MDP0000269104, MDP0000269141, MDP0000269150, MDP0000269158, MDP0000269182, MDP0000269247,
MDP0000269293, MDP0000269295, MDP0000269324, MDP0000269333, MDP0000269334, MDP0000269347, MDP0000269358, MDP0000269370, MDP0000269381, MDP0000269393, MDP0000269413, MDP0000269414, MDP0000269415, MDP0000269476, MDP0000269495, MDP0000269497, MDP0000269506, MDP0000269528, MDP0000269612, MDP0000269614, MDP0000269628, MDP0000269671, MDP0000269729, MDP0000269763, MDP0000269771,
MDP0000269776, MDP0000269783, MDP0000269813, MDP0000269821, MDP0000269840, MDP0000269843, MDP0000269848, MDP0000269869, MDP0000269871, MDP0000269890, MDP0000269910, MDP0000269911, MDP0000269915, MDP0000269923, MDP0000269939, MDP0000269947, MDP0000269956, MDP0000269963, MDP0000269977, MDP0000269979, MDP0000269988, MDP0000269989, MDP0000269990, MDP0000270013, MDP0000270025,
MDP0000270057, MDP0000270083, MDP0000270104, MDP0000270105, MDP0000270106, MDP0000270108, MDP0000270110, MDP0000270126, MDP0000270142, MDP0000270186, MDP0000270195, MDP0000270228, MDP0000270244, MDP0000270246, MDP0000270305, MDP0000270312, MDP0000270324, MDP0000270339, MDP0000270344, MDP0000270367, MDP0000270399, MDP0000270418, MDP0000270427, MDP0000270440, MDP0000270446,
MDP0000270459, MDP0000270481, MDP0000270482, MDP0000270524, MDP0000270582, MDP0000270602, MDP0000270605, MDP0000270629, MDP0000270712, MDP0000270746, MDP0000270747, MDP0000270759, MDP0000270782, MDP0000270789, MDP0000270825, MDP0000270853, MDP0000270854, MDP0000270935, MDP0000270938, MDP0000271031, MDP0000271048, MDP0000271057, MDP0000271090, MDP0000271124, MDP0000271126,
MDP0000271129, MDP0000271130, MDP0000271183, MDP0000271193, MDP0000271231, MDP0000271244, MDP0000271256, MDP0000271281, MDP0000271287, MDP0000271291, MDP0000271300, MDP0000271302, MDP0000271337, MDP0000271350, MDP0000271354, MDP0000271372, MDP0000271403, MDP0000271405, MDP0000271420, MDP0000271448, MDP0000271457, MDP0000271459, MDP0000271469, MDP0000271491, MDP0000271527

Regulon: MDP0000321222 targets
